Complex: Predicted complex ZNF211-ZNF416
Organism: Homo sapiens
Complex Portal accession: CPX-12398

Components:
- ZNF211 (Zinc finger protein 211, UniProt Q13398)
- ZNF416 (Zinc finger protein 416, UniProt Q9BWM5)

hu.MAP: huMAP3_01604.1
Evidence: machine learning method evidence used in automatic assertion (ECO:0008004)